MapMan bin: Protein modification > acetylation
Species: Zea mays
Database: MapMan bin assignment (PLAZA 5.0)
Identifier: 18.2
Parent bin: Protein modification
Child terms with annotated genes: Protein modification > acetylation > NatA N-terminal acetylase complex (3); Protein modification > acetylation > NatB N-terminal acetylase complex (2); Protein modification > acetylation > NatC N-terminal acetylase complex (3); Protein modification > acetylation > N-terminal acetylase (NatD) (1); Protein modification > acetylation > N-terminal acetylase (NatE) (1); Protein modification > acetylation > N-terminal acetylase (NAA70) (1); Protein modification > acetylation > N-terminal acetylase (NAA60) (1)

Protein modification > acetylation > NatA N-terminal acetylase complex (3):
- LOC100272537 (uncharacterized LOC100272537)
- LOC100274696 (uncharacterized LOC100274696)
- LOC541935 (uncharacterized LOC541935)

Protein modification > acetylation > NatB N-terminal acetylase complex (2):
- LOC103631495 (phagocyte signaling-impaired protein)
- Zm00001eb054010

Protein modification > acetylation > NatC N-terminal acetylase complex (3):
- LOC100284223 (putative acyl-CoA N-acyltransferases (NAT) family protein)
- LOC103654166 (uncharacterized LOC103654166)
- LOC103654412 (N-alpha-acetyltransferase MAK3)

Protein modification > acetylation > N-terminal acetylase (NatD) (1):
LOC100283323

Protein modification > acetylation > N-terminal acetylase (NatE) (1):
- LOC100282487 (uncharacterized LOC100282487)

Protein modification > acetylation > N-terminal acetylase (NAA70) (1):
LOC100285490

Protein modification > acetylation > N-terminal acetylase (NAA60) (1):
LOC100193024
